Pathway: Biosynthesis of various siderophores - Janthinobacterium agaricidamnosum
KEGG pathway jag00975
Organism: Janthinobacterium agaricidamnosum (Prokaryotes > Bacteria > Betaproteobacteria > Janthinobacterium)
Genes are placed on KEGG's reference pathway by orthology. The organism may not use every step.
Class: Metabolism > Biosynthesis of other secondary metabolites

Reactions
  O-Phospho-L-serine => N-[(2S)-2-Amino-2-carboxyethyl]-L-glutamate. O-Phospho-L-serine + L-Glutamate <=> N-[(2S)-2-Amino-2-carboxyethyl]-L-glutamate + Orthophosphate (R11705, EC 2.5.1.140). Catalysed by N-(2-amino-2-carboxyethyl)-L-glutamate synthase: GJA_5089.
  Links L-Aspartate 4-semialdehyde and L-2,4-Diaminobutanoate. L-Glutamate + L-Aspartate 4-semialdehyde <=> 2-Oxoglutarate + L-2,4-Diaminobutanoate (R06977, EC 2.6.1.76). Catalysed by diaminobutyrate-2-oxoglutarate transaminase: GJA_1732.
